Organism: Spizella passerina. Proteins placed by automatic annotation (unreviewed entries).

Sub-pathway: D-glucuronate from myo-inositol
Step 1 of 1: inositol oxygenase (EC 1.13.99.1). Genes: Miox (SPIPAS_R03206, A0A852JY64)
  myo-inositol + O2 = D-glucuronate + H2O + H(+) [RHEA:23696]

Pathway: myo-inositol degradation into D-glucuronate (polyol metabolism) in Spizella passerina.
